EMBL GEMs Bacillus acidiceler DSM 18954: Butanoate metabolism
Organism: Bacillus acidiceler DSM 18954
4 reactions and 5 genes.
The model file names no subsystems; reactions are grouped by the subsystem or pathway that their identifiers have in BiGG, VMH, KEGG or MetaCyc, so a group may be only a fragment of its pathway.

- Nicotinamide adenine dinucleotide + R R 2 3 Butanediol <-> H+ + Nicotinamide adenine dinucleotide - reduced + R Acetoin in the cytosol. R R  butanediol dehydrogenase (EC 1.1.1.4), encoded by B6K90_RS18770.
- ATP + Butyrate (n-C4:0) -> ADP + Butanoyl phosphate in the cytosol. Butyrate kinase (EC 2.7.2.7), encoded by buk.
- Butanoyl-CoA + Phosphate <-> Coenzyme A + Butanoyl phosphate in the cytosol. Phosphate butyryltransferase (EC 2.3.1.19), encoded by yqiS or pta.
- CO2 + H2O <-> H+ + Bicarbonate in the cytosol. HCO3 equilibration reaction (EC 4.2.1.1), encoded by B6K90_RS07825 (can also be spontaneous).